Organism: Amylolactobacillus amylotrophicus DSM 20534. Proteins placed by automatic annotation (unreviewed entries).

Sub-pathway: 5-amino-1-(5-phospho-D-ribosyl)imidazole-4-carboxamide from 5-amino-1-(5-phospho-D-ribosyl)imidazole-4-carboxylate
Step 2 of 2: adenylosuccinate lyase (EC 4.3.2.2). Genes: FC62_GL001018 (A0A0R1GW72)
  N(6)-(1,2-dicarboxyethyl)-AMP = fumarate + AMP [RHEA:16853]
  (2S)-2-[5-amino-1-(5-phospho-beta-D-ribosyl)imidazole-4-carboxamido]succinate = 5-amino-1-(5-phospho-beta-D-ribosyl)imidazole-4-carboxamide + fumarate [RHEA:23920]

Pathway: IMP biosynthesis via de novo pathway (purine metabolism) in Amylolactobacillus amylotrophicus DSM 20534.
